Folate biosynthesis in Staphylothermus hellenicus DSM 12710

Genome GCF_000092465.1 (Crenarchaeota); 2 of 9 orthologous groups present.

- FolE2, GTP cyclohydrolase II (COG1469; EC 3.5.4.16): SHELL_RS06730 (WP_052833676.1, 296 aa)
- FolP, Dihydropteroate synthase (COG0294; EC 2.5.1.15): SHELL_RS04020 (WP_013143131.1, 497 aa), SHELL_RS06745 (WP_013143665.1, 527 aa)
Not found in this genome: FolE (COG0302), NIF3 (COG0327), PhoA (COG1785), FolB (COG1539), FolK (COG0801), FolC (COG0285), FolA (COG0262)
